Carbohydrate metabolism > nucleotide sugar biosynthesis > UDP-N-acetylglucosamine biosynthesis > salvage biosynthesis
Oryza sativa Kitaake, MapMan bin assignment (PLAZA 5.0)

Identifier: 3.13.9.2
Parent bin: Carbohydrate metabolism > nucleotide sugar biosynthesis > UDP-N-acetylglucosamine biosynthesis
Child terms with annotated genes: Carbohydrate metabolism > nucleotide sugar biosynthesis > UDP-N-acetylglucosamine biosynthesis > salvage biosynthesis > N-acetylglucosamine kinase (2)

Carbohydrate metabolism > nucleotide sugar biosynthesis > UDP-N-acetylglucosamine biosynthesis > salvage biosynthesis > N-acetylglucosamine kinase (2):
OsKitaake09g013900, OsKitaake07g033000
